Protoheme biosynthesis in Paenibacillus zeisoli

Class: Porphyrin-containing compound metabolism. Proteins placed by automatic annotation (unreviewed entries).

Member: coproporphyrinogen III oxidase (coproporphyrin-forming) (EC 1.3.3.15). Genes: hemG (EJP77_19250, A0A3S1D6M0), hemG (EJP77_01320, A0A3S1JSG6)
  coproporphyrinogen III + 3 O2 = coproporphyrin III + 3 H2O2 [RHEA:43436]
Member: coproporphyrin ferrochelatase (EC 4.99.1.9). Genes: cpfC (EJP77_19255, A0A433X241)
  Fe-coproporphyrin III + 2 H(+) = coproporphyrin III + Fe(2+) [RHEA:49572]
